One subsystem of EMBL GEMs Saccharopolyspora spinosa NRRL 18395, a genome-scale metabolic model of Saccharopolyspora spinosa NRRL 18395: 22 reactions and 33 genes.
The model file names no subsystems; reactions are grouped by the subsystem or pathway that their identifiers have in BiGG, VMH, KEGG or MetaCyc, so a group may be only a fragment of its pathway.

1. Calcium transport via ABC system, EC 3.6.3.8
   ATP [cytosol] + H2O [cytosol] + Calcium [extracellular space] => ADP [cytosol] + Calcium [cytosol] + H+ [cytosol] + Phosphate [cytosol]

2. Glucose dehydrogenase (ubiquinone-8 as acceptor) (periplasm)
   Ubiquinone-8 [cytosol] + D-Glucose [periplasm] + H2O [periplasm] => Ubiquinol-8 [cytosol] + D-Gluconate [periplasm] + H+ [periplasm]
   Genes: WP_010316308.1

3. Hydrogenase (ubiquinone-8: 2 protons)
   2 H+ [cytosol] + H2 [cytosol] + Ubiquinone-8 [cytosol] => Ubiquinol-8 [cytosol] + 2 H+ [extracellular space]
   Genes: WP_010696687.1 and WP_010696688.1

4. Hydrogenase (ubiquinone-8: 2 protons) (periplasm)
   2 H+ [cytosol] + H2 [cytosol] + Ubiquinone-8 [cytosol] => Ubiquinol-8 [cytosol] + 2 H+ [periplasm]
   Genes: WP_010696687.1 and WP_010696688.1

5. Hydrogenase (Demethylmenaquinone-8: 2 protons), EC 1.18.99.1
   2-Demethylmenaquinone 8 [cytosol] + 2 H+ [cytosol] + H2 [cytosol] => 2-Demethylmenaquinol 8 [cytosol] + 2 H+ [extracellular space]
   Genes: WP_010696687.1 and WP_010696688.1

6. Hydrogenase (Demethylmenaquinone-8: 2 protons) (periplasm), EC 1.18.99.1
   2-Demethylmenaquinone 8 [cytosol] + 2 H+ [cytosol] + H2 [cytosol] => 2-Demethylmenaquinol 8 [cytosol] + 2 H+ [periplasm]
   Genes: WP_010696687.1 and WP_010696688.1

7. L-Lactate dehydrogenase (ubiquinone), EC 1.1.2.3
   L-Lactate + Ubiquinone-8 => Pyruvate + Ubiquinol-8  (cytosol)
   Genes: WP_010306434.1 or WP_010314908.1 or (WP_010315158.1 and WP_010692615.1 and WP_044573374.1)

8. Pyruvate oxidase
   H2O + Pyruvate + Ubiquinone-8 => Acetate + CO2 + Ubiquinol-8  (cytosol)
   Genes: WP_010693712.1

9. NADH dehydrogenase (ubiquinone-8 )
   H+ + NADH + Ubiquinone-8 => NAD+ + Ubiquinol-8  (cytosol)
   Genes: WP_010316227.1

10. NADH dehydrogenase (demethylmenaquinone-8 & 0 protons)
   2-Demethylmenaquinone 8 + H+ + NADH => 2-Demethylmenaquinol 8 + NAD+  (cytosol)
   Genes: WP_010316227.1

11. NADPH Quinone Reductase (Ubiquinone-8)
   H+ + NADPH + Ubiquinone-8 => NADP+ + Ubiquinol-8  (cytosol)
   Genes: WP_010310715.1

12. NAD transhydrogenase, EC 1.6.1.3
   NAD+ + NADPH => NADH + NADP+  (cytosol)
   Genes: WP_010694829.1 or (WP_010306598.1 and WP_010306600.1 and WP_010306605.1)

13. Nitrate reductase (Ubiquinol-8)
   2 H+ [cytosol] + Nitrate [cytosol] + Ubiquinol-8 [cytosol] => H2O [cytosol] + Nitrite [cytosol] + Ubiquinone-8 [cytosol] + 2 H+ [extracellular space]
   Genes: WP_010694069.1 and WP_010694070.1 and WP_010694071.1 and WP_010694072.1

14. QRr
   H+ + NADPH + Ubiquinone => NADP+ + Ubiquinol  (cytosol)
   Genes: WP_010313490.1

15. Thioredoxin reductase (NADPH), EC 1.8.1.9
   H+ + NADPH + Oxidized thioredoxin => NADP+ + Reduced thioredoxin  (cytosol)
   Genes: WP_010313178.1 or WP_010693024.1 or WP_010694279.1 or WP_029534845.1 or WP_044573371.1

16. CYO1a
   2 H+ [cytosol] + 2 Ferricytochrome c [cytosol] + Ubiquinol [cytosol] => 2 H+ [extracellular space] + 2 Ferrocytochrome c C42H53FeN8O6S2 [cytosol] + Ubiquinone [cytosol]
   Genes: WP_010695307.1 and WP_010695308.1 and WP_010695309.1

17. CYO1b
   0.5 O2 + 2 Ferrocytochrome c C42H53FeN8O6S2 => H2O + 2 Ferricytochrome c  (cytosol)
   Genes: WP_010310718.1 and WP_010693764.1 and WP_083821697.1 and WP_085982111.1

18. Hydrogenase (menaquinone8: 2 protons) (periplasm)
   2 H+ [cytosol] + H2 [cytosol] + Menaquinone 8 [cytosol] => Menaquinol 8 [cytosol] + 2 H+ [periplasm]
   Genes: WP_010696687.1 and WP_010696688.1

19. Nitrate reductase (Menaquinol-8)
   2 H+ [cytosol] + Menaquinol 8 [cytosol] + Nitrate [cytosol] => H2O [cytosol] + Menaquinone 8 [cytosol] + Nitrite [cytosol] + 2 H+ [extracellular space]
   Genes: WP_010694069.1 and WP_010694070.1 and WP_010694071.1 and WP_010694072.1

20. L-Lactate dehydrogenase (menaquinone), EC 1.1.2.3
   L-Lactate + Menaquinone 8 => Menaquinol 8 + Pyruvate  (cytosol)
   Genes: WP_010306434.1 or WP_010314908.1 or (WP_010315158.1 and WP_010692615.1 and WP_044573374.1)

21. NADH dehydrogenase (menaquinone-8 & 0 protons)
   H+ + Menaquinone 8 + NADH => Menaquinol 8 + NAD+  (cytosol)
   Genes: WP_010311680.1 or WP_010316227.1

22. NADPH Quinone Reductase (Menaquinone-8)
   H+ + Menaquinone 8 + NADPH => Menaquinol 8 + NADP+  (cytosol)
   Genes: WP_010311680.1

Genes: WP_010695307.1, WP_010695308.1, WP_010695309.1, WP_010310718.1, WP_010693764.1, WP_083821697.1, WP_085982111.1, WP_010316308.1, WP_010696687.1, WP_010696688.1, WP_010306434.1, WP_010314908.1, WP_010315158.1, WP_010692615.1, WP_044573374.1, WP_010311680.1, WP_010316227.1, WP_010310715.1, WP_010694829.1, WP_010306598.1, WP_010306600.1, WP_010306605.1, WP_010694069.1, WP_010694070.1, WP_010694071.1, WP_010694072.1, WP_010693712.1, WP_010313490.1, WP_010313178.1, WP_010693024.1, WP_010694279.1, WP_029534845.1, WP_044573371.1

Subsystem: Oxidative Phosphorylation